EMBL GEMs Microbulbifer variabilis ATCC 700307: Tyrosine metabolism
Organism: Microbulbifer variabilis ATCC 700307
6 reactions and 4 genes.
The model file names no subsystems; reactions are grouped by the subsystem or pathway that their identifiers have in BiGG, VMH, KEGG or MetaCyc, so a group may be only a fragment of its pathway.

reaction | equation | compartment | EC | gene rule | PMID
34HPPOR: 4 Hydroxyphenylpyruvateoxygen oxidoreductase | 3-(4-Hydroxyphenyl)pyruvate + O2 → CO2 + Homogentisate | cytosol | 1.13.11.27 | hppD [WP_020413778_1] | -
HGNTOR: Homogentisateoxygen 1 2 oxidoreductase  decyclizing | O2 + Homogentisate → H+ + 4 Maleylacetoacetate | cytosol | 1.13.11.5 | G367_RS0119780 [WP_020414895_1] | -
MACACI: Maleylacetoacetate isomerase | 4 Maleylacetoacetate → 4 Fumarylacetoacetate | cytosol | 5.2.1.2 | maiA [WP_020414894_1] | -
FUMAC: Fumarylacetoacetase | H2O + 4 Fumarylacetoacetate → Acetoacetate + Fumarate + H+ | cytosol | 3.7.1.2 | - | -
4C2HM6SADH: 4 carboxy 2 hydroxymuconate 6 semialdehyde dehydrogenase | H2O + Nicotinamide adenine dinucleotide + 2-Hydroxy-5-carboxymethylmuconate-Semialdehyde → 2 H+ + Nicotinamide adenine dinucleotide - reduced + 5-Carboxymethyl-2-hydroxymuconate | cytosol | 1.2.1.60 | - | -
HHDDI: 2-hydroxyhepta-2,4-diene-1,7-dioate isomerase | 2-Hydroxyhepta-2-4-dienedioate ⇌ 2-Oxohept-3-ene-1,7-dioate | cytosol | - | G367_RS0116185 [WP_020414202_1] | -

Genes: hppD, G367_RS0119780, G367_RS0116185, maiA